Glycolysis / Gluconeogenesis in Wolbachia endosymbiont of Drosophila simulans wNo
Subsystem of EMBL GEMs Wolbachia endosymbiont of Drosophila simulans wNo, a genome-scale metabolic model of Wolbachia endosymbiont of Drosophila simulans wNo. It holds 9 reactions and 9 genes.
The model file names no subsystems; reactions are grouped by the subsystem or pathway that their identifiers have in BiGG, VMH, KEGG or MetaCyc, so a group may be only a fragment of its pathway.

1. Enolase, EC 4.2.1.11
   D-Glycerate 2-phosphate <=> H2O + Phosphoenolpyruvate  (cytosol)
   Genes: WP_041581386.1

2. Pyruvate kinase, EC 2.7.1.40
   ADP + H+ + Phosphoenolpyruvate => ATP + Pyruvate  (cytosol)
   Genes: WP_015588005.1

3. Fructose-bisphosphate aldolase, EC 4.1.2.13
   D-Fructose 1,6-bisphosphate <=> Dihydroxyacetone phosphate + Glyceraldehyde 3-phosphate  (cytosol)
   Genes: WP_015588197.1

4. Triose-phosphate isomerase, EC 5.3.1.1
   Dihydroxyacetone phosphate <=> Glyceraldehyde 3-phosphate  (cytosol)
   Genes: WP_015587804.1 or WP_015588074.1

5. Glyceraldehyde-3-phosphate dehydrogenase, EC 1.2.1.59
   Glyceraldehyde 3-phosphate + NAD+ + Phosphate <=> 3-Phospho-D-glyceroyl phosphate + H+ + NADH  (cytosol)
   Genes: WP_015588486.1

6. Glyceraldehyde-3-phosphate dehydrogenase (NAD(P)+) (phosphorylating), EC 1.2.1.59
   3-Phospho-D-glyceroyl phosphate + H+ + NADPH => Glyceraldehyde 3-phosphate + NADP+ + Phosphate  (cytosol)
   Genes: WP_015588486.1

7. Phosphoglycerate kinase, EC 2.7.2.3
   3-Phospho-D-glycerate + ATP <=> 3-Phospho-D-glyceroyl phosphate + ADP  (cytosol)
   Genes: WP_015588074.1

8. Fructose-bisphosphatase, EC 3.1.3.11
   D-Fructose 1,6-bisphosphate + H2O => D-Fructose 6-phosphate + Phosphate  (cytosol)
   Genes: WP_015587689.1 or WP_015588024.1

9. Phosphoglycerate mutase, EC 5.4.2.12
   D-Glycerate 2-phosphate <=> 3-Phospho-D-glycerate  (cytosol)
   Genes: WP_015587842.1

Genes: WP_041581386.1, WP_015588197.1, WP_015587689.1, WP_015588024.1, WP_015588486.1, WP_015588074.1, WP_015587842.1, WP_015588005.1, WP_015587804.1